Respiration in Paeniclostridium sordellii SSCC32135
Subsystem of AGORA2 Paeniclostridium sordellii SSCC32135, a genome-scale metabolic model of Paeniclostridium sordellii SSCC32135, version 2.01. It holds 6 reactions and 9 genes.
Reactions are grouped by the subsystem they have in other AGORA2 strains.

reaction | equation | compartment | EC | gene rule | PMID
ATP synthase (four protons for one ATP) | ADP [cytoplasm] + 4 proton [extracellular] + hydrogenphosphate [cytoplasm] => ATP [cytoplasm] + Water [cytoplasm] + 3 proton [cytoplasm] | several | 3.6.3.14 | Paeniclostridium_sordellii_SSCC32135__.RAST.CDS.3181 and Paeniclostridium_sordellii_SSCC32135__.RAST.CDS.3183 and Paeniclostridium_sordellii_SSCC32135__.RAST.CDS.3184 and unknown genes and Paeniclostridium_sordellii_SSCC32135__.RAST.CDS.3182 and unknown gene and Paeniclostridium_sordellii_SSCC32135__.RAST.CDS.3188 and Paeniclostridium_sordellii_SSCC32135__.RAST.CDS.3180 | -
cytochrome oxidase bd (ubiquinol-8: 2 protons) | 2 proton [cytoplasm] + 0.5 O2 [cytoplasm] + Ubiquinol-8 [cytoplasm] => Water [cytoplasm] + 2 proton [extracellular] + Ubiquinone-8 [cytoplasm] | several | 1.10.3.14 | unknown genes and Paeniclostridium_sordellii_SSCC32135__.RAST.CDS.1416 and unknown genes | -
hydrogen:ferredoxin oxidoreductase | Reduced ferredoxin => Oxidized ferredoxin + Hydrogen | cytoplasm | 1.12.7.2 | - | -
NADH dehydrogenase (menaquinone-8 & 0 protons) | proton + Menaquinone 8 + Nicotinamide adenine dinucleotide - reduced => Menaquinol 8 + Nicotinamide adenine dinucleotide | cytoplasm | 1.6.5.3 | Paeniclostridium_sordellii_SSCC32135__.RAST.CDS.134 or Paeniclostridium_sordellii_SSCC32135__.RAST.CDS.2293 | -
NADH dehydrogenase (ubiquinone-8 ) | proton + Nicotinamide adenine dinucleotide - reduced + Ubiquinone-8 => Nicotinamide adenine dinucleotide + Ubiquinol-8 | cytoplasm | 1.6.5.3 | Paeniclostridium_sordellii_SSCC32135__.RAST.CDS.134 or Paeniclostridium_sordellii_SSCC32135__.RAST.CDS.2293 | -
NADH dehydrogenase (demethylmenaquinone-8 & 0 protons) | 2-Demethylmenaquinone 8 + proton + Nicotinamide adenine dinucleotide - reduced => 2-Demethylmenaquinol 8 + Nicotinamide adenine dinucleotide | cytoplasm | 1.6.5.3 | Paeniclostridium_sordellii_SSCC32135__.RAST.CDS.2293 or Paeniclostridium_sordellii_SSCC32135__.RAST.CDS.134 | -